Organism: Sitta europaea. Proteins placed by automatic annotation (unreviewed entries).

Member: L-serine-phosphatidylethanolamine phosphatidyltransferase (EC 2.7.8.29). Genes: Ptdss1_0 (SITEUR_R06374, A0A7L1V7Z5)
  a 1,2-diacyl-sn-glycero-3-phosphoethanolamine + L-serine = a 1,2-diacyl-sn-glycero-3-phospho-L-serine + ethanolamine [RHEA:27606]
  1-hexadecanoyl-2-(9Z-octadecenoyl)-sn-glycero-3-phosphoethanolamine + L-serine = 1-hexadecanoyl-2-(9Z-octadecenoyl)-sn-glycero-3-phospho-L-serine + ethanolamine [RHEA:41484]
  1-octadecanoyl-2-(5Z,8Z,11Z,14Z)-eicosatetraenoyl-sn-glycero-3-phosphoethanolamine + L-serine = 1-octadecanoyl-2-(5Z,8Z,11Z,14Z)-eicosatetraenoyl-sn-glycero-3-phosphoserine + ethanolamine [RHEA:41500]
  1-(1Z-octadecenyl)-2-(4Z,7Z,10Z,13Z,16Z,19Z-docosahexaenoyl)-sn-glycero-3-phosphoethanolamine + L-serine = 1-(1Z-octadecenyl)-2-(4Z,7Z,10Z,13Z,16Z,19Z-docosahexaenoyl)-sn-glycero-3-phospho-L-serine + ethanolamine [RHEA:41496]
  1-(1Z-octadecenyl)-2-(9Z-octadecenoyl)-sn-glycero-3-phosphoethanolamine + L-serine = 1-(1Z-octadecenyl)-2-(9Z-octadecenoyl)-sn-glycero-3-phospho-L-serine + ethanolamine [RHEA:41600]
  1-(1Z-octadecenyl)-2-(5Z,8Z,11Z,14Z- eicosatetraenoyl)-sn-glycero-3-phosphoethanolamine + L-serine = 1-(1Z-octadecenyl)-2-(5Z,8Z,11Z,14Z-eicosatetraenoyl)-sn-glycero-3-phospho-L-serine + ethanolamine [RHEA:41604]
  1-octadecanoyl-2-(4Z,7Z,10Z,13Z,16Z,19Z-docosahexaenoyl)-sn-glycero-3-phosphoethanolamine + L-serine = 1-octadecanoyl-2-(4Z,7Z,10Z,13Z,16Z,19Z-docosahexaenoyl)-sn-glycero-3-phosphoserine + ethanolamine [RHEA:41492]
  1-hexadecanoyl-2-(4Z,7Z,10Z,13Z,16Z,19Z-docosahexaenoyl)-sn-glycero-3-phosphoethanolamine + L-serine = 1-hexadecanoyl-2-(4Z,7Z,10Z,13Z,16Z,19Z-docosahexaenoyl)-sn-glycero-3-phosphoserine + ethanolamine [RHEA:41488]
  1-octadecanoyl-2-(9Z-octadecenoyl)-sn-glycero-3-phosphoethanolamine + L-serine = 1-octadecanoyl-2-(9Z-octadecenoyl)-sn-glycero-3-phospho-L-serine + ethanolamine [RHEA:40795]
Member: L-serine-phosphatidylethanolamine phosphatidyltransferase (EC 2.7.8.29). Genes: Ptdss1_1 (SITEUR_R05676, A0A7L1VIF4)
  a 1,2-diacyl-sn-glycero-3-phosphoethanolamine + L-serine = a 1,2-diacyl-sn-glycero-3-phospho-L-serine + ethanolamine [RHEA:27606]
  a 1,2-diacyl-sn-glycero-3-phosphocholine + L-serine = a 1,2-diacyl-sn-glycero-3-phospho-L-serine + choline [RHEA:45088]

Pathway: phosphatidylserine biosynthesis (phospholipid metabolism) in Sitta europaea.
